Malonyl-CoA biosynthesis in Parvularcula marina

Class: Lipid metabolism. Proteins placed by automatic annotation (unreviewed entries).

Sub-pathway: malonyl-CoA from acetyl-CoA
Step 1 of 1: biotin carboxylase (EC 6.3.4.14). Genes: accC (DX908_03000, A0A371RFX8)
  N(6)-biotinyl-L-lysyl-[protein] + hydrogencarbonate + ATP = N(6)-carboxybiotinyl-L-lysyl-[protein] + ADP + phosphate + H(+) [RHEA:13501]
Step 1 of 1: acetyl-CoA carboxytransferase (EC 2.1.3.15). Genes: accA (DX908_03235, A0A371RG03), accD (DX908_09395, A0A371RJ28)
  N(6)-carboxybiotinyl-L-lysyl-[protein] + acetyl-CoA = N(6)-biotinyl-L-lysyl-[protein] + malonyl-CoA [RHEA:54728]
